L-methionine biosynthesis via de novo pathway in Elizabethkingia meningoseptica

Class: Amino-acid biosynthesis. Proteins placed by automatic annotation (unreviewed entries).

Sub-pathway: L-homocysteine from O-succinyl-L-homoserine
Step 1 of 1. Genes: metZ (BMF97_08950, A0A1V3U010)
  O-succinyl-L-homoserine + hydrogen sulfide = L-homocysteine + succinate [RHEA:27826]

Sub-pathway: L-homoserine from L-aspartate
Step 1 of 3: aspartate kinase (EC 2.7.2.4). Genes: BMF97_14230 (A0A1V3TWN9)
  L-aspartate + ATP = 4-phospho-L-aspartate + ADP [RHEA:23776]
Step 1 of 3: aspartate kinase (EC 2.7.2.4); homoserine dehydrogenase (EC 1.1.1.3). Genes: BMF97_08955 (A0A1V3U1S9), BMF97_08180 (A0A1V3U366)
  L-aspartate + ATP = 4-phospho-L-aspartate + ADP [RHEA:23776]
  L-homoserine + NAD(+) = L-aspartate 4-semialdehyde + NADH + H(+) [RHEA:15757]
  L-homoserine + NADP(+) = L-aspartate 4-semialdehyde + NADPH + H(+) [RHEA:15761]
Step 2 of 3: aspartate-semialdehyde dehydrogenase (EC 1.2.1.11). Genes: asd (BMF97_16125, A0A1V3TVM1)
  L-aspartate 4-semialdehyde + phosphate + NADP(+) = 4-phospho-L-aspartate + NADPH + H(+) [RHEA:24284]

Sub-pathway: L-methionine from L-homocysteine (MetE route)
Step 1 of 1: 5-methyltetrahydropteroyltriglutamate--homocysteine S-methyltransferase (EC 2.1.1.14). Genes: metE (BMF97_10020, A0A1T3F022)
  5-methyltetrahydropteroyltri-L-glutamate + L-homocysteine = tetrahydropteroyltri-L-glutamate + L-methionine [RHEA:21196]
